phosphatidate metabolism, as a signaling molecule

Organism: Theobroma cacao
Source: CocoaCyc enzyme list, placed on PMN pathways by enzyme name (computationally predicted pathway/genome database)

Identifier: PWY-7039
Synonyms: PA metabolism
Pathway class: Phospholipid Biosynthesis
Evidence in the reference record: computational

Summary (from the reference record of this pathway):
Phosphatidate (PA) is an intermediate in structural lipid biosynthesis (see phospholipid biosynthesis II and triacylglycerol biosynthesis). PA has also emerged as an important second messenger in plants as it was known for animals. In plants, PA is rapidly and transiently generated in response to a number of biotic (pathogens) and abiotic (such as cold and salt stress) stimulates (reviewed in [PMID 16023886]). Using a so-called differential labeling method, it was shown that there are two pathways, the phospholipase C and diacylglycerol kinase pathway (PLC pathway), and the phospholipase D pathway (PLD pathway), that generate PA as a signaling molecule in response to environmental signals (reviewed in [PMID 19394438]). In the PLC pathway, phosphatidylinositol-4,5-bisphosphate, derived from phosphatidylinositol, is converted to diacylglycerol which is rapidly phosphorylated to PA. In the PLD pathway, PA is directly formed from structural lipid phosphatidylcholine. The two pathways are differentially activated in response to different stimulates [PMID 16023886]. Once formed, PA can be further converted to diacylglycerol pyrophosphate (DGPP) by PA kinase (reviewed in [PMID 16469533]). This is a possible mechanism in PA attenuation. Interestingly, mammals do not seem to have PA kinase activity.

Reactions in order:
1. a 1,2-diacyl-sn-glycerol 3-diphosphate + H2O => a phosphatidate + phosphate + H+ (EC 3.6.1.75; RXN-11277)
   enzyme: diacylglycerol pyrophosphate phosphatase, encoded by Thecc.02G220900, Thecc.02G220800, Thecc.03G043400
   follows step 5
2. a 1-phosphatidyl-1D-myo-inositol 4,5-bisphosphate + H2O => a 1,2-diacyl-sn-glycerol + D-myo-inositol (1,4,5)-trisphosphate + H+ (EC 3.1.4.11; 3.1.4.11-RXN)
   enzyme: 1-phosphatidylinositol-4,5-bisphosphate phosphodiesterase, encoded by Thecc.10G016400, Thecc.10G016100, Thecc.10G016200, Thecc.09G300900, Thecc.09G300800, Thecc.09G301100
3. ATP + a 1,2-diacyl-sn-glycerol => H+ + a phosphatidate + ADP (EC 2.7.1.107; DIACYLGLYKIN-RXN)
   enzyme: diacylglycerol kinase, encoded by Thecc.01G186900, Thecc.07G069300, Thecc.03G246200, Thecc.02G170300, Thecc.01G354000, Thecc.03G098200, Thecc.09G163800
4. a phosphatidylcholine + H2O => a phosphatidate + choline + H+ (EC 3.1.4.4; PHOSCHOL-RXN)
   enzyme: phosphatidylcholine cholineesterase, encoded by Thecc.09G025700, Thecc.06G109800, Thecc.02G038600, Thecc.10G066500, Thecc.08G052300, Thecc.09G015800, Thecc.09G127300, Thecc.01G011000, Thecc.06G021600, Thecc.03G268800, Thecc.01G370500, Thecc.05G317000, Thecc.04G290500, Thecc.09G025800, Thecc.02G090200
5. a phosphatidate + ATP <=> a 1,2-diacyl-sn-glycerol 3-diphosphate + ADP (EC 2.7.4; RXN-13336)
   no enzyme is linked to this step in the database
   follows step 1, 3

Genes (31): Thecc.02G220900, Thecc.02G220800, Thecc.03G043400, Thecc.10G016400, Thecc.10G016100, Thecc.10G016200, Thecc.09G300900, Thecc.09G300800, Thecc.09G301100, Thecc.01G186900, Thecc.07G069300, Thecc.03G246200, Thecc.02G170300, Thecc.01G354000, Thecc.03G098200, Thecc.09G163800, Thecc.09G025700, Thecc.06G109800, Thecc.02G038600, Thecc.10G066500, Thecc.08G052300, Thecc.09G015800, Thecc.09G127300, Thecc.01G011000, Thecc.06G021600, Thecc.03G268800, Thecc.01G370500, Thecc.05G317000, Thecc.04G290500, Thecc.09G025800, Thecc.02G090200
